MapMan bin: Protein biosynthesis > ribosome biogenesis > rRNA biosynthesis > post-transcriptional rRNA modification > methylation > rRNA adenosine dimethylase (DIM1A)
Species: Vaccinium macrocarpon
Database: MapMan bin assignment (PLAZA 5.0)
Identifier: 17.1.1.2.1.1
Parent bin: Protein biosynthesis > ribosome biogenesis > rRNA biosynthesis > post-transcriptional rRNA modification > methylation

Genes assigned to this bin (1):
- vmacro19791
